Organism: Chloropicon primus. Proteins placed by automatic annotation (unreviewed entries).

Sub-pathway: XMP from IMP
Step 1 of 1: IMP dehydrogenase (EC 1.1.1.205). Genes: A3770_03p27120 (A0A5B8MJD2)
  IMP + NAD(+) + H2O = XMP + NADH + H(+) [RHEA:11708]

Pathway: XMP biosynthesis via de novo pathway (purine metabolism) in Chloropicon primus.
